One subsystem of AGORA2 Proteus vulgaris NCTC13145, a genome-scale metabolic model of Proteus vulgaris NCTC13145, version 2.01: 7 reactions and 14 genes.
Reactions are grouped by the subsystem they have in other AGORA2 strains.

- L-3-Cyanoalanine + L-glutamate + H+ ⇌ gamma-Glutamyl-beta-cyanoalanine + H2O in the cytoplasm. (5-Glutamyl)-peptide:amino-acid 5-glutamyltransferase (EC 2.3.2.2), encoded by Proteus_vulgaris_NCTC13145__.RAST.CDS.2518. MetaNetX MNXR74185.
- L-3-Cyanoalanine + L-glutamate + 2 H+ → gamma-Glutamyl-3-aminopropiononitrile + CO2 + H2O in the cytoplasm. (5-Glutamyl)-peptide:amino-acid 5-glutamyltransferase (EC 2.3.2.2), encoded by Proteus_vulgaris_NCTC13145__.RAST.CDS.2518. MetaNetX MNXR79647.
- L-cysteinylglycine + H2O → L-cysteine + Glycine in the cytoplasm. Alanyl Aminopeptidase (Cys-Gly) (EC 3.4.11.1, 3.4.11.2, 3.4.11.23, 3.4.13.-, 3.4.13.18), encoded by Proteus_vulgaris_NCTC13145__.RAST.CDS.984 or Proteus_vulgaris_NCTC13145__.RAST.CDS.983 or Proteus_vulgaris_NCTC13145__.RAST.CDS.4093 or Proteus_vulgaris_NCTC13145__.RAST.CDS.2114 or Proteus_vulgaris_NCTC13145__.RAST.CDS.2113 or Proteus_vulgaris_NCTC13145__.RAST.CDS.312 or Proteus_vulgaris_NCTC13145__.RAST.CDS.2864 or Proteus_vulgaris_NCTC13145__.RAST.CDS.2865 or Proteus_vulgaris_NCTC13145__.RAST.CDS.3725 or Proteus_vulgaris_NCTC13145__.RAST.CDS.528 or Proteus_vulgaris_NCTC13145__.RAST.CDS.3725. Rhea 28786; KEGG R00899; MetaNetX MNXR95828.
- ATP + L-cysteine + L-glutamate → ADP + gamma-L-Glutamyl-L-cysteine + H+ + phosphate in the cytoplasm. Gamma-Glutamylcysteine Synthetase (EC 6.3.2.2), encoded by Proteus_vulgaris_NCTC13145__.RAST.CDS.2880. Rhea 13288; KEGG R00894; MetaNetX MNXR100074.
- ATP + gamma-L-Glutamyl-L-cysteine + Glycine → ADP + Reduced glutathione + H+ + phosphate in the cytoplasm. Glutathione Synthetase (EC 6.3.2.3), encoded by Proteus_vulgaris_NCTC13145__.RAST.CDS.2837. Rhea 13560; KEGG R00497; MetaNetX MNXR100450.
- 2 Reduced glutathione + NADP+ ⇌ Oxidized glutathione + H+ + NADPH in the cytoplasm. glutathione disulfide reductase (EC 1.8.1.7), encoded by Proteus_vulgaris_NCTC13145__.RAST.CDS.1443. MetaNetX MNXR2826.
- L-cysteinylglycine + L-glutamate → Reduced glutathione + H2O in the cytoplasm. Gamma-glutamyltransferase (EC 2.3.2.2), encoded by Proteus_vulgaris_NCTC13145__.RAST.CDS.2518. MetaNetX MNXR31648.

Genes: Proteus_vulgaris_NCTC13145__.RAST.CDS.2518, Proteus_vulgaris_NCTC13145__.RAST.CDS.984, Proteus_vulgaris_NCTC13145__.RAST.CDS.983, Proteus_vulgaris_NCTC13145__.RAST.CDS.4093, Proteus_vulgaris_NCTC13145__.RAST.CDS.2114, Proteus_vulgaris_NCTC13145__.RAST.CDS.2113, Proteus_vulgaris_NCTC13145__.RAST.CDS.312, Proteus_vulgaris_NCTC13145__.RAST.CDS.2864, Proteus_vulgaris_NCTC13145__.RAST.CDS.2865, Proteus_vulgaris_NCTC13145__.RAST.CDS.3725, Proteus_vulgaris_NCTC13145__.RAST.CDS.528, Proteus_vulgaris_NCTC13145__.RAST.CDS.2880, Proteus_vulgaris_NCTC13145__.RAST.CDS.1443, Proteus_vulgaris_NCTC13145__.RAST.CDS.2837

Subsystem: Glutathione metabolism